Polypeptide chain elongation in Rheinheimera nanhaiensis E407-8

Class: Protein biosynthesis. Proteins placed by automatic annotation (unreviewed entries).

Other members. Genes: efp (RNAN_2969, I1E0X8)
